Lipoprotein biosynthesis (diacylglyceryl transfer) in Mycobacterium szulgai

Class: Protein modification. Proteins placed by automatic annotation (unreviewed entries).

Member: phosphatidylglycerol--prolipoprotein diacylglyceryl transferase (EC 2.5.1.145). Genes: lgt (AWC27_12585, A0A1X2DNI8)
  L-cysteinyl-[prolipoprotein] + a 1,2-diacyl-sn-glycero-3-phospho-(1'-sn-glycerol) = an S-1,2-diacyl-sn-glyceryl-L-cysteinyl-[prolipoprotein] + sn-glycerol 1-phosphate + H(+) [RHEA:56712]
